Pathway: Galactose metabolism - Taylorella asinigenitalis MCE3
KEGG pathway tas00052
Organism: Taylorella asinigenitalis MCE3 (Prokaryotes > Bacteria > Betaproteobacteria > Taylorella)
The steps and any description are KEGG's general ones. This genome's genes are matched to them by orthology.
Class: Metabolism > Carbohydrate metabolism

Reactions:
  D-Glucose 1-phosphate <=> UDP-glucose. UTP + D-Glucose 1-phosphate <=> Diphosphate + UDP-glucose (R00289, EC 2.7.7.9). Catalysed by UTP--glucose-1-phosphate uridylyltransferase: TASI_1243.
  D-Glucose 1-phosphate <=> alpha-D-Glucose 6-phosphate (R00959, EC 5.4.2.2). Catalysed by phosphomannomutase / phosphoglucomutase: TASI_0329.
